# Glycosphingolipid biosynthesis - ganglio series - Coniophora puteana
KEGG pathway cput00604
Organism: Coniophora puteana (Eukaryotes > Fungi > Basidiomycetes > Agaricomycetes)
The steps and any description are KEGG's general ones. This genome's genes are matched to them by orthology.
Class: Metabolism > Glycan biosynthesis and metabolism

## Reactions
- GM2 => GM3. GM2 + H2O <=> GM3 + N-Acetyl-D-galactosamine (R06004, EC 3.2.1.52). Catalysed by hexosaminidase: CONPUDRAFT_167936, CONPUDRAFT_56458, CONPUDRAFT_124607, CONPUDRAFT_154030.

## Other genes on the map
- CONPUDRAFT_45049: hypothetical protein [K03372; EC 2.3.1.-]
